L-proline degradation into L-glutamate in Shewanella mangrovi

Class: Amino-acid degradation. Proteins placed by automatic annotation (unreviewed entries).

Sub-pathway: L-glutamate from L-proline
Step 2 of 2: L-glutamate gamma-semialdehyde dehydrogenase (EC 1.2.1.88); proline dehydrogenase (EC 1.5.5.2). Genes: HR45_01320 (A0A094K2Z9)
  L-glutamate 5-semialdehyde + NAD(+) + H2O = L-glutamate + NADH + 2 H(+) [RHEA:30235]
  L-proline + a quinone = (S)-1-pyrroline-5-carboxylate + a quinol + H(+) [RHEA:23784]
